(R)-pantothenate biosynthesis in Pollutimonas harenae

Class: Cofactor biosynthesis. Proteins placed by automatic annotation (unreviewed entries).

Sub-pathway: (R)-pantoate from 3-methyl-2-oxobutanoate
Step 2 of 2: 2-dehydropantoate 2-reductase (EC 1.1.1.169). Genes: H0A62_07140 (A0A853GX99), H0A62_04235 (A0A853H0K7), H0A62_02355 (A0A853H2P9)
  (R)-pantoate + NADP(+) = 2-dehydropantoate + NADPH + H(+) [RHEA:16233]

Sub-pathway: (R)-pantothenate from (R)-pantoate and beta-alanine
Step 1 of 1: pantoate--beta-alanine ligase (AMP-forming) (EC 6.3.2.1). Genes: panC (H0A62_01120, A0A853GWQ2)
  (R)-pantoate + beta-alanine + ATP = (R)-pantothenate + AMP + diphosphate + H(+) [RHEA:10912]
